MapMan bin: RNA biosynthesis > transcriptional regulation > NIN-like  transcription factor superfamily > transcription factor (RKD)
Species: Trochodendron aralioides
Database: MapMan bin assignment (PLAZA 5.0)
Identifier: 15.5.6.1
Parent bin: RNA biosynthesis > transcriptional regulation > NIN-like  transcription factor superfamily

Genes assigned to this bin (4):
TAR376G0518, TAR622G1447, TAR624G0076, TAR628G0852
